Urea cycle in Coprococcus comes ERR1204042
Subsystem of AGORA2 Coprococcus comes ERR1204042, a genome-scale metabolic model of Coprococcus comes ERR1204042, version 2.01. It holds 6 reactions and 3 genes.

- Acetyl-CoA + L-glutamate => N-acetyl-L-glutamate(2-) + CoA + H+ in the cytosol. N-acetylglutamate synthase (EC 2.3.1.1), encoded by ERR1204042.contigs.RAST.CDS.1042.
- 2-acetamido-5-oxopentanoate + NADP+ + phosphate <=> N-acetyl-L-gamma-glutamyl phosphate(3-) + H+ + NADPH in the cytosol. N-acetyl-g-glutamyl-phosphate reductase (EC 1.2.1.38), encoded by ERR1204042.contigs.RAST.CDS.1040.
- L-Glutamate 5-semialdehyde => 1-Pyrroline-5-carboxylate + H2O + H+ in the cytosol. L-Glutamate 5-Semialdehyde Dehydratase (Spontaneous), no gene assigned.
- Carbamoyl phosphate + Ornithine <=> L-citrulline + H+ + phosphate in the cytosol. ornithine carbamoyltransferase (EC 2.1.3.3), encoded by ERR1204042.contigs.RAST.CDS.953.
- H+ + Ornithine => CO2 + Putrescine in the cytosol. Ornithine Decarboxylase (EC 4.1.1.17), no gene assigned.
- S-Adenosylmethioninamine + Putrescine => 5-Methylthioadenosine + H+ + Spermidine in the cytosol. Spermidine Synthase (EC 2.5.1.16), no gene assigned.